Lipoprotein biosynthesis (N-acyl transfer) in Croceicoccus naphthovorans

Class: Protein modification. Proteins placed by automatic annotation (unreviewed entries).

Member: apolipoprotein N-acyltransferase (EC 2.3.1.269). Genes: lnt (AB433_00225, A0A0G3XJK5)
  N-terminal S-1,2-diacyl-sn-glyceryl-L-cysteinyl-[lipoprotein] + a glycerophospholipid = N-acyl-S-1,2-diacyl-sn-glyceryl-L-cysteinyl-[lipoprotein] + a 2-acyl-sn-glycero-3-phospholipid + H(+) [RHEA:48228]
